L-isoleucine biosynthesis in Streptomyces sioyaensis

Class: Amino-acid biosynthesis. Proteins placed by automatic annotation (unreviewed entries).

Sub-pathway: 2-oxobutanoate from L-threonine
Step 1 of 1: threonine ammonia-lyase (EC 4.3.1.19). Genes: ilvA (EST54_15275, A0A4Q1QX12)
  L-threonine = 2-oxobutanoate + NH4(+) [RHEA:22108]

Sub-pathway: 2-oxobutanoate from pyruvate
Step 1 of 3: (R)-citramalate synthase (EC 2.3.3.21). Genes: EST54_17085 (A0A4V1NPT1)
  pyruvate + acetyl-CoA + H2O = (3R)-citramalate + CoA + H(+) [RHEA:19045]

Sub-pathway: L-isoleucine from 2-oxobutanoate
Step 1 of 4: acetolactate synthase (EC 2.2.1.6). Genes: ilvN (EST54_17180, A0A4Q1R2Y7), EST54_17185 (A0A4V1NPT0)
  2 pyruvate + H(+) = (2S)-2-acetolactate + CO2 [RHEA:25249]
Step 2 of 4: ketol-acid reductoisomerase (NADP(+)) (EC 1.1.1.86); ketol-acid reductoisomerase [NAD(P)(+)] (EC 1.1.1.383). Genes: ilvC (EST54_17175, A0A4Q1R1U7)
  (2R)-2,3-dihydroxy-3-methylbutanoate + NADP(+) = (2S)-2-acetolactate + NADPH + H(+) [RHEA:22068]
  (2R,3R)-2,3-dihydroxy-3-methylpentanoate + NADP(+) = (S)-2-ethyl-2-hydroxy-3-oxobutanoate + NADPH + H(+) [RHEA:13493]
Step 3 of 4: dihydroxy-acid dehydratase (EC 4.2.1.9). Genes: ilvD (EST54_17400, A0A4Q1R1R1)
  (2R,3R)-2,3-dihydroxy-3-methylpentanoate = (S)-3-methyl-2-oxopentanoate + H2O [RHEA:27694]
  (2R)-2,3-dihydroxy-3-methylbutanoate = 3-methyl-2-oxobutanoate + H2O [RHEA:24809]
Step 4 of 4: branched-chain-amino-acid transaminase (EC 2.6.1.42). Genes: EST54_17125 (A0A4Q1R2Y2)
  L-isoleucine + 2-oxoglutarate = (S)-3-methyl-2-oxopentanoate + L-glutamate [RHEA:24801]
  L-leucine + 2-oxoglutarate = 4-methyl-2-oxopentanoate + L-glutamate [RHEA:18321]
  L-valine + 2-oxoglutarate = 3-methyl-2-oxobutanoate + L-glutamate [RHEA:24813]
Step 4 of 4: branched-chain-amino-acid transaminase (EC 2.6.1.42). Genes: EST54_19080 (A0A4V1NPL9)
  L-valine + 2-oxoglutarate = 3-methyl-2-oxobutanoate + L-glutamate [RHEA:24813]
  L-leucine + 2-oxoglutarate = 4-methyl-2-oxopentanoate + L-glutamate [RHEA:18321]
  L-isoleucine + 2-oxoglutarate = (S)-3-methyl-2-oxopentanoate + L-glutamate [RHEA:24801]

Not placed at a step:
Other members. Genes: EST54_24155 (A0A4Q1QPP5)
